Organism: Neohortaea acidophila. Proteins placed by automatic annotation (unreviewed entries).

Sub-pathway: L-tryptophan from chorismate
Step 4 of 5: indole-3-glycerol-phosphate synthase (EC 4.1.1.48); phosphoribosylanthranilate isomerase (EC 5.3.1.24); anthranilate synthase (EC 4.1.3.27). Genes: BDY17DRAFT_322993 (A0A6A6PVG2)
  1-(2-carboxyphenylamino)-1-deoxy-D-ribulose 5-phosphate + H(+) = (1S,2R)-1-C-(indol-3-yl)glycerol 3-phosphate + CO2 + H2O [RHEA:23476]
  N-(5-phospho-beta-D-ribosyl)anthranilate = 1-(2-carboxyphenylamino)-1-deoxy-D-ribulose 5-phosphate [RHEA:21540]
  chorismate + L-glutamine = anthranilate + pyruvate + L-glutamate + H(+) [RHEA:21732]
Step 5 of 5: tryptophan synthase (EC 4.2.1.20). Genes: BDY17DRAFT_286993 (A0A6A6PH72)
  (1S,2R)-1-C-(indol-3-yl)glycerol 3-phosphate + L-serine = D-glyceraldehyde 3-phosphate + L-tryptophan + H2O [RHEA:10532]

Not placed at a step:
Other members. Genes: BDY17DRAFT_305045 (A0A6A6PGN5)

Pathway: L-tryptophan biosynthesis (amino-acid biosynthesis) in Neohortaea acidophila.
